Dimethylallyl diphosphate biosynthesis in Catagonus wagneri

Class: Isoprenoid biosynthesis. Proteins placed by automatic annotation (unreviewed entries).

Sub-pathway: dimethylallyl diphosphate from isopentenyl diphosphate
Step 1 of 1: isopentenyl-diphosphate Delta-isomerase (EC 5.3.3.2). Genes: IDI1 (A0A8C3X065)
  isopentenyl diphosphate = dimethylallyl diphosphate [RHEA:23284]
